A KEGG organism pathway
Organism: Candidatus Hydrogenosomobacter endosymbioticus (Prokaryotes > Bacteria > Alphaproteobacteria > Hydrogenosomobacter)
Derived from the reference map by orthology, which does not show that the pathway is active here.

[Genes]
HYD_t0080: tRNA-Met [K14230]
HYD_t0100: tRNA-Met [K14230]
HYD_t0110: tRNA-Met [K14230]
dnaK (HYD_3150): chaperone protein DnaK [K04043]
groL2 (HYD_2920): 60 kDa chaperonin 2 [K04077; EC 5.6.1.7]

Name of this pathway: Integrated stress response (ISR) signaling pathway - Candidatus Hydrogenosomobacter endosymbioticus
KEGG pathway hec04156
Class: Cellular Processes > Cell growth and death
